Carbohydrate-active enzymes of one genome, by CAZy family (locus or protein name [GenBank protein]).
Glycoside Hydrolases (GH) in 11 proteins; GlycosylTransferases (GT) in 19 proteins; Carbohydrate Esterases (CE) in 1 proteins; Carbohydrate-Binding Modules (CBM) in 3 proteins

GH1 (1): FH039_07565 [QDA31483.1]
GH13 (1): FH039_11610 [QDA32566.1]
GH39 (1): FH039_09590 [QDA31799.1]
GH57 (4): FH039_03450 [QDA30856.1]; FH039_01555 [QDA30561.1]; FH039_01100 [QDA30490.1]; FH039_01625 [QDA30572.1]
GH122 (1): FH039_00020 [QDA30324.1]
GH191 (1): FH039_07830 [QDA31525.1]
GT1 (2): FH039_01885 [QDA30615.1]; FH039_01880 [QDA30614.1]
GT2 (8): FH039_08555 [QDA31637.1]; FH039_01050 [QDA30482.1]; FH039_01040 [QDA30480.1]; FH039_09475 [QDA31781.1]; FH039_11185 [QDA32549.1]; FH039_09385 [QDA31770.1]; FH039_03730 [QDA32302.1]; FH039_01890 (AglJ) [QDA30616.1]
GT4 (5): FH039_05125 [QDA31109.1]; FH039_01860 [QDA30610.1]; FH039_01035 [QDA30479.1]; FH039_09940 [QDA32505.1]; FH039_10875 [QDA32007.1]
GT35 (1): FH039_04300 [QDA30978.1]
GT66 (2): FH039_08440 [QDA31618.1]; FH039_01740 [QDA32231.1]
GTnc (1): FH039_08420 [QDA31615.1]
CE14 (1): FH039_07550 [QDA31480.1]
CBM48+CBM34+GH13 (1): FH039_01575 [QDA30565.1]
CBM48+GH13 (1): FH039_07515 [QDA31473.1]

The entry described above is Thermococcus indicus IOH1.